Pathway: Pyruvate metabolism - Thermoplasma acidophilum
KEGG pathway tac00620
Organism: Thermoplasma acidophilum (Prokaryotes > Archaea > Thermoplasmatota > Thermoplasma)
Genes are placed on KEGG's reference pathway by orthology. The organism may not use every step.
Class: Metabolism > Carbohydrate metabolism

## Pyruvate oxidation, pyruvate => acetyl-CoA (module M00307, complete in this genome)
(1) Pyruvate + Thiamin diphosphate => 2-(alpha-Hydroxyethyl)thiamine diphosphate. Pyruvate + Thiamin diphosphate <=> 2-(alpha-Hydroxyethyl)thiamine diphosphate + CO2 (R00014, EC 1.2.4.1). Catalysed by pyruvate dehydrogenase E1 component subunit alpha: Ta1438; pyruvate dehydrogenase E1 component subunit beta: Ta1437.
(2) 2-(alpha-Hydroxyethyl)thiamine diphosphate + Enzyme N6-(lipoyl)lysine <=> [Dihydrolipoyllysine-residue acetyltransferase] S-acetyldihydrolipoyllysine + Thiamin diphosphate (R03270, EC 1.2.4.1). Catalysed by pyruvate dehydrogenase E1 component subunit alpha: Ta1438; pyruvate dehydrogenase E1 component subunit beta: Ta1437.
(3) [Dihydrolipoyllysine-residue acetyltransferase] S-acetyldihydrolipoyllysine <=> Acetyl-CoA + Enzyme N6-(dihydrolipoyl)lysine. Acetyl-CoA + Enzyme N6-(dihydrolipoyl)lysine <=> CoA + [Dihydrolipoyllysine-residue acetyltransferase] S-acetyldihydrolipoyllysine (R02569, EC 2.3.1.12). Catalysed by pyruvate dehydrogenase E2 component (dihydrolipoyllysine-residue acetyltransferase): Ta1436.
- Alternative to steps 1-3: Pyruvate => Acetyl-CoA. Pyruvate + CoA + NAD+ <=> Acetyl-CoA + CO2 + NADH + H+ (R00209, EC 1.2.1.104). Catalysed by pyruvate dehydrogenase E1 component subunit alpha: Ta1438; pyruvate dehydrogenase E1 component subunit beta: Ta1437; dihydrolipoyl dehydrogenase: Ta0208, Ta1435; pyruvate dehydrogenase E2 component (dihydrolipoyllysine-residue acetyltransferase): Ta1436. Alternatively: 2 Reduced ferredoxin + Acetyl-CoA + CO2 + 2 H+ <=> 2 Oxidized ferredoxin + Pyruvate + CoA (R01196, EC 1.2.7.1, 1.2.7.11). Catalysed by 2-oxoglutarate/2-oxoacid ferredoxin oxidoreductase subunit alpha: Ta0259, Ta0773; 2-oxoglutarate/2-oxoacid ferredoxin oxidoreductase subunit beta: Ta0260, Ta0772; 2-oxoisovalerate/pyruvate ferredoxin oxidoreductase gamma subunit: Ta0626.
(4) Enzyme N6-(dihydrolipoyl)lysine <=> Enzyme N6-(lipoyl)lysine. Enzyme N6-(dihydrolipoyl)lysine + NAD+ <=> Enzyme N6-(lipoyl)lysine + NADH + H+ (R07618, EC 1.8.1.4). Catalysed by dihydrolipoyl dehydrogenase: Ta0208, Ta1435.

## Further reactions
- Pyruvate <=> Phosphoenolpyruvate. ATP + Pyruvate + Orthophosphate <=> AMP + Phosphoenolpyruvate + Diphosphate (R00206, EC 2.7.9.1). Catalysed by pyruvate, orthophosphate dikinase: Ta0886.
- Oxaloacetate <=> (S)-Malate. (S)-Malate + NAD+ <=> Oxaloacetate + NADH + H+ (R00342, EC 1.1.1.37). Catalysed by malate dehydrogenase: Ta0952.
- Phosphoenolpyruvate => Pyruvate. ATP + Pyruvate <=> ADP + Phosphoenolpyruvate (R00200, EC 2.7.1.40). Catalysed by pyruvate kinase: Ta0896.
- Acetyl phosphate => Acetate. Acetyl phosphate + H2O <=> Acetate + Orthophosphate (R00317, EC 3.6.1.7). Catalysed by acylphosphatase: Ta0064.
- Acetate <=> Acetyl-CoA. ATP + Acetate + CoA <=> ADP + Acetyl-CoA + Orthophosphate (R00229, EC 6.2.1.13). Catalysed by acetate---CoA ligase (ADP-forming): Ta1153.
- Acetate <=> Acetyl adenylate. ATP + Acetate <=> Diphosphate + Acetyl adenylate (R00316, EC 6.2.1.1). Catalysed by acetyl-CoA synthetase: Ta0229, Ta0421, Ta0769, Ta1508.
- Acetyl adenylate <=> Acetyl-CoA. Acetyl adenylate + CoA <=> AMP + Acetyl-CoA (R00236, EC 6.2.1.1). Catalysed by acetyl-CoA synthetase: Ta0229, Ta0421, Ta0769, Ta1508.
- Acetyl-CoA => Acetoacetyl-CoA. 2 Acetyl-CoA <=> CoA + Acetoacetyl-CoA (R00238, EC 2.3.1.9). Catalysed by acetyl-CoA C-acetyltransferase: Ta0030, Ta0351, Ta0582, Ta1456.
- (S)-Malate <=> Pyruvate. (S)-Malate + NAD+ <=> Pyruvate + CO2 + NADH + H+ (R00214, EC 1.1.1.38). Catalysed by malate dehydrogenase (oxaloacetate-decarboxylating): Ta0456.
- Phosphoenolpyruvate => Pyruvate. Nucleoside triphosphate + Pyruvate <=> NDP + Phosphoenolpyruvate (R02320, EC 2.7.1.40). Catalysed by pyruvate kinase: Ta0896.
- Oxaloacetate <=> Phosphoenolpyruvate. GTP + Oxaloacetate <=> GDP + Phosphoenolpyruvate + CO2 (R00431, EC 4.1.1.32). Catalysed by phosphoenolpyruvate carboxykinase (GTP): Ta0123.
- Oxaloacetate <=> Phosphoenolpyruvate. ITP + Oxaloacetate <=> IDP + Phosphoenolpyruvate + CO2 (R00726, EC 4.1.1.32). Catalysed by phosphoenolpyruvate carboxykinase (GTP): Ta0123.
- (S)-Malate <=> Fumarate. (S)-Malate <=> Fumarate + H2O (R01082, EC 4.2.1.2). Catalysed by fumarate hydratase, class II: Ta0258.

## Modules complete in this genome
- Pyruvate oxidation, pyruvate => acetyl-CoA (M00307)
